Organism: Thalassobacillus cyri. Proteins placed by automatic annotation (unreviewed entries).

Other members. Genes: SAMN05421743_101212 (A0A1H3VW80), SAMN05421743_104170 (A0A1H4AQH0)

Pathway: sucrose metabolism (glycan biosynthesis) in Thalassobacillus cyri.
